A KEGG organism pathway
Organism: Acidithiobacillus thiooxidans (Prokaryotes > Bacteria > other Pseudomonadota > Acidithiobacillus)
Genes are placed on KEGG's reference pathway by orthology. The organism may not use every step.

Genes
* recJ (GCD22_03264): single-stranded DNA exonuclease [K07462; EC 3.1.-.-]
* recJ (GCD22_01707): single-stranded-DNA-specific exonuclease RecJ [K07462; EC 3.1.-.-]
* ssb (GCD22_03429): single-stranded DNA-binding protein [K03111]
* ssb (GCD22_02529): single-stranded DNA-binding protein [K03111]
* GCD22_01906: hypothetical protein [K03111]
* recF (GCD22_00003): DNA replication protein RecF [K03629]
* recO (GCD22_01045): DNA repair protein RecO [K03584]
* recR (GCD22_01114): recombination protein RecR [K06187]
* recA (GCD22_01273): DNA recombination/repair protein RecA [K03553]
* polA (GCD22_00116): DNA polymerase I [K02335; EC 2.7.7.7]
* ruvA (GCD22_03745): Holliday junction branch migration protein RuvA [K03550]
* ruvB (GCD22_03744): Holliday junction branch migration DNA helicase RuvB [K03551; EC 5.6.2.4]
* ruvC (GCD22_03746): crossover junction endodeoxyribonuclease RuvC [K01159; EC 3.1.21.10]
* recG (GCD22_02771): DNA helicase RecG [K03655; EC 5.6.2.4]
* recG (GCD22_01770): ATP-dependent DNA helicase RecG [K03655; EC 5.6.2.4]
* recB (GCD22_03553): exodeoxyribonuclease V subunit beta [K03582; EC 3.1.11.5]
* recC (GCD22_03552): exodeoxyribonuclease V subunit gamma [K03583; EC 3.1.11.5]
* yrrC (GCD22_02597): recombinase RecD [K03581; EC 3.1.11.5]
* recD (GCD22_03554): exodeoxyribonuclease V subunit alpha [K03581; EC 3.1.11.5]
* dnaE (GCD22_02119): DNA polymerase III subunit alpha [K02337; EC 2.7.7.7]
* dnaN (GCD22_00002): DNA polymerase III subunit beta [K02338; EC 2.7.7.7]
* dnaX (GCD22_01112): DNA polymerase III, subunit gamma and tau [K02343; EC 2.7.7.7]
* holA (GCD22_00548): DNA polymerase III subunit delta [K02340; EC 2.7.7.7]
* holB (GCD22_01068): DNA polymerase III subunit delta [K02341; EC 2.7.7.7]
* dnaQ (GCD22_00487): DNA polymerase III subunit epsilon [K02342; EC 2.7.7.7]
* holC (GCD22_02225): DNA polymerase III subunit chi [K02339; EC 2.7.7.7]
* priA (GCD22_00756): primosomal protein N' [K04066; EC 5.6.2.4]

The pathway described above: Homologous recombination - Acidithiobacillus thiooxidans
KEGG pathway atx03440
Class: Genetic Information Processing > Replication and repair

Homologous recombination (HR) is essential for the accurate repair of DNA double-strand breaks (DSBs), potentially lethal lesions. HR takes place in the late S-G2 phase of the cell cycle and involves the generation of a single-stranded region of DNA, followed by strand invasion, formation of a Holliday junction, DNA synthesis using the intact strand as a template, branch migration and resolution. It is investigated that RecA/Rad51 family proteins play a central role. The breast cancer susceptibility protein Brca2 and the RecQ helicase BLM (Bloom syndrome mutated) are tumor suppressors that maintain genome integrity, at least in part, through HR.
